Fatty acid biosynthesis in Burkholderia singularis

Class: Lipid metabolism. Proteins placed by automatic annotation (unreviewed entries).

Member: enoyl-[acyl-carrier-protein] reductase (NADH) (EC 1.3.1.9). Genes: WS67_12615 (A0A103E2Z2)
  a 2,3-saturated acyl-[ACP] + NAD(+) = a (2E)-enoyl-[ACP] + NADH + H(+) [RHEA:10240]
Member: beta-ketoacyl-[acyl-carrier-protein] synthase III (EC 2.3.1.180). Genes: fabH (WS67_18835, A0A103DZ17)
  malonyl-[ACP] + acetyl-CoA + H(+) = 3-oxobutanoyl-[ACP] + CO2 + CoA [RHEA:12080]
Member: 3-oxoacyl-[acyl-carrier-protein] reductase (EC 1.1.1.100). Genes: fabG (WS67_18845, A0A103DZ12)
  a (3R)-hydroxyacyl-[ACP] + NADP(+) = a 3-oxoacyl-[ACP] + NADPH + H(+) [RHEA:17397]
Member: beta-ketoacyl-[acyl-carrier-protein] synthase I (EC 2.3.1.41); beta-ketoacyl-[acyl-carrier-protein] synthase II (EC 2.3.1.179). Genes: WS67_18855 (A0A124P8G6)
  a fatty acyl-[ACP] + malonyl-[ACP] + H(+) = a 3-oxoacyl-[ACP] + holo-[ACP] + CO2 [RHEA:22836]
  (9Z)-hexadecenoyl-[ACP] + malonyl-[ACP] + H(+) = 3-oxo-(11Z)-octadecenoyl-[ACP] + holo-[ACP] + CO2 [RHEA:55040]
Other members. Genes: acpP (WS67_16850, A0A103E0A0), WS67_10155 (A0A103E407), acpP (WS67_18850, A0A118DMS3)
